Organism: Neisseria musculi. Proteins placed by automatic annotation (unreviewed entries).

Sub-pathway: FMN from riboflavin (ATP route)
Step 1 of 1: riboflavin kinase (EC 2.7.1.26); FAD synthase (EC 2.7.7.2). Genes: ribF (H7A79_2756, A0A7H1M9V5)
  riboflavin + ATP = FMN + ADP + H(+) [RHEA:14357]
  FMN + ATP + H(+) = FAD + diphosphate [RHEA:17237]

Pathway: FMN biosynthesis (cofactor biosynthesis) in Neisseria musculi.
